Target: Mep1a
Organism: Mus musculus (translated from human by orthology)
Evidence: text mining, prediction, high-throughput screens or automatic expansion of pathway diagrams; not curated as such by hand
Identifier: P28825
Protein name: Meprin A subunit alpha

Text-mined or predicted regulation:
Hnf1b (Hepatocyte nuclear factor 1-beta) induces transcription of Mep1a [ExTRI; PMID 22326557]
Transcription factors without a cited paper, each regulates transcription of Mep1a: Cebpa, Ctcf, Esr1, Foxa1, Gata3, Tfap2c, Tp53 [PAZAR, DoRothEA confidence D]; Hnf4a [ARACNe-GTEx, PAZAR, DoRothEA confidence D]